Pathway: Aminoacyl-tRNA biosynthesis - Devosia polycyclovorans
KEGG pathway dpv00970
Organism: Devosia polycyclovorans (Prokaryotes > Bacteria > Alphaproteobacteria > Devosia)
Projected from a reference pathway through KEGG orthologs, so not all of it need apply to this organism.
Class: Genetic Information Processing > Translation

[Reactions]
  L-Tyrosine => L-Tyrosyl-tRNA(Tyr). ATP + L-Tyrosine + tRNA(Tyr) <=> AMP + Diphosphate + L-Tyrosyl-tRNA(Tyr) (R02918, EC 6.1.1.1). Catalysed by tyrosyl-tRNA synthetase: tyrS (ACE4RL_12705).
  L-Alanine => L-Alanyl-tRNA. ATP + L-Alanine + tRNA(Ala) <=> AMP + Diphosphate + L-Alanyl-tRNA (R03038, EC 6.1.1.7). Catalysed by alanyl-tRNA synthetase: alaS (ACE4RL_09915).
  L-Arginine => L-Arginyl-tRNA(Arg). ATP + L-Arginine + tRNA(Arg) <=> AMP + Diphosphate + L-Arginyl-tRNA(Arg) (R03646, EC 6.1.1.19). Catalysed by arginyl-tRNA synthetase: argS (ACE4RL_12970).
  L-Asparaginyl-tRNA(Asn) => L-Aspartyl-tRNA(Asn). L-Asparaginyl-tRNA(Asn) + L-Glutamate + Orthophosphate + ADP <=> L-Aspartyl-tRNA(Asn) + L-Glutamine + ATP + H2O (R04212, EC 6.3.5.6). Catalysed by aspartyl-tRNA(Asn)/glutamyl-tRNA(Gln) amidotransferase subunit A: ACE4RL_07130, gatA (ACE4RL_11975); aspartyl-tRNA(Asn)/glutamyl-tRNA(Gln) amidotransferase subunit B: gatB (ACE4RL_12005); aspartyl-tRNA(Asn)/glutamyl-tRNA(Gln) amidotransferase subunit C: gatC (ACE4RL_11965).
  L-Cysteine => L-Cysteinyl-tRNA(Cys). ATP + L-Cysteine + tRNA(Cys) <=> AMP + Diphosphate + L-Cysteinyl-tRNA(Cys) (R03650, EC 6.1.1.16). Catalysed by cysteinyl-tRNA synthetase: cysS (ACE4RL_15020).
  Glutaminyl-tRNA => L-Glutamyl-tRNA(Gln). Glutaminyl-tRNA + L-Glutamate + Orthophosphate + ADP <=> L-Glutamyl-tRNA(Gln) + L-Glutamine + ATP + H2O (R03905, EC 6.3.5.7). Catalysed by aspartyl-tRNA(Asn)/glutamyl-tRNA(Gln) amidotransferase subunit A: ACE4RL_07130, gatA; aspartyl-tRNA(Asn)/glutamyl-tRNA(Gln) amidotransferase subunit B: gatB; aspartyl-tRNA(Asn)/glutamyl-tRNA(Gln) amidotransferase subunit C: gatC.
  Glycine => Glycyl-tRNA(Gly). ATP + Glycine + tRNA(Gly) <=> AMP + Diphosphate + Glycyl-tRNA(Gly) (R03654, EC 6.1.1.14). Catalysed by glycyl-tRNA synthetase alpha chain: ACE4RL_16285; glycyl-tRNA synthetase beta chain: glyS (ACE4RL_16265).
  L-Histidine => L-Histidyl-tRNA(His). ATP + L-Histidine + tRNA(His) <=> AMP + Diphosphate + L-Histidyl-tRNA(His) (R03655, EC 6.1.1.21). Catalysed by histidyl-tRNA synthetase: hisS (ACE4RL_16925).
  L-Isoleucine => L-Isoleucyl-tRNA(Ile). ATP + L-Isoleucine + tRNA(Ile) <=> AMP + Diphosphate + L-Isoleucyl-tRNA(Ile) (R03656, EC 6.1.1.5). Catalysed by isoleucyl-tRNA synthetase: ileS (ACE4RL_16835).
  L-Leucine => L-Leucyl-tRNA. ATP + L-Leucine + tRNA(Leu) <=> AMP + Diphosphate + L-Leucyl-tRNA (R03657, EC 6.1.1.4). Catalysed by leucyl-tRNA synthetase: leuS (ACE4RL_02610).
  L-Lysine => L-Lysyl-tRNA. ATP + L-Lysine + tRNA(Lys) <=> AMP + Diphosphate + L-Lysyl-tRNA (R03658, EC 6.1.1.6). Catalysed by lysyl-tRNA synthetase, class I: ACE4RL_17880.
  L-Methionine => L-Methionyl-tRNA. ATP + L-Methionine + tRNA(Met) <=> AMP + Diphosphate + L-Methionyl-tRNA (R03659, EC 6.1.1.10). Catalysed by methionyl-tRNA synthetase: metG (ACE4RL_12205).
  L-Methionyl-tRNA + 10-Formyltetrahydrofolate <=> Tetrahydrofolate + N-Formylmethionyl-tRNA (R03940, EC 2.1.2.9). Catalysed by methionyl-tRNA formyltransferase: fmt (ACE4RL_17565).
  L-Phenylalanine => L-Phenylalanyl-tRNA(Phe). ATP + L-Phenylalanine + tRNA(Phe) <=> AMP + Diphosphate + L-Phenylalanyl-tRNA(Phe) (R03660, EC 6.1.1.20). Catalysed by phenylalanyl-tRNA synthetase alpha chain: pheS (ACE4RL_01955); phenylalanyl-tRNA synthetase beta chain: pheT (ACE4RL_01975).
  L-Proline => L-Prolyl-tRNA(Pro). ATP + L-Proline + tRNA(Pro) <=> AMP + Diphosphate + L-Prolyl-tRNA(Pro) (R03661, EC 6.1.1.15). Catalysed by prolyl-tRNA synthetase: proS (ACE4RL_12460).
  L-Serine => L-Seryl-tRNA(Ser). ATP + L-Serine + tRNA(Ser) <=> AMP + Diphosphate + L-Seryl-tRNA(Ser) (R03662, EC 6.1.1.11). Catalysed by seryl-tRNA synthetase: serS (ACE4RL_12935).
  L-Threonine => L-Threonyl-tRNA(Thr). ATP + L-Threonine + tRNA(Thr) <=> AMP + Diphosphate + L-Threonyl-tRNA(Thr) (R03663, EC 6.1.1.3). Catalysed by threonyl-tRNA synthetase: thrS (ACE4RL_10335).
  L-Tryptophan => L-Tryptophanyl-tRNA(Trp). ATP + L-Tryptophan + tRNA(Trp) <=> AMP + Diphosphate + L-Tryptophanyl-tRNA(Trp) (R03664, EC 6.1.1.2). Catalysed by tryptophanyl-tRNA synthetase: trpS (ACE4RL_02190).
  L-Valine => L-Valyl-tRNA(Val). ATP + L-Valine + tRNA(Val) <=> AMP + Diphosphate + L-Valyl-tRNA(Val) (R03665, EC 6.1.1.9). Catalysed by valyl-tRNA synthetase: ACE4RL_13010.
  L-Aspartate => L-Aspartyl-tRNA(Asp). tRNA(Asp) + L-Aspartate + ATP <=> L-Aspartyl-tRNA(Asp) + Diphosphate + AMP (R05577, EC 6.1.1.12). Catalysed by aspartyl-tRNA synthetase: aspS (ACE4RL_12060).
  L-Glutamate => L-Glutamyl-tRNA(Glu). tRNA(Glu) + L-Glutamate + ATP <=> L-Glutamyl-tRNA(Glu) + Diphosphate + AMP (R05578, EC 6.1.1.17). Catalysed by glutamyl-tRNA synthetase: gltX (ACE4RL_12375), gltX (ACE4RL_15040).
  L-Serine => L-Seryl-tRNA(Sec). ATP + L-Serine + tRNA(Sec) <=> AMP + Diphosphate + L-Seryl-tRNA(Sec) (R08218, EC 6.1.1.11). Catalysed by seryl-tRNA synthetase: serS.

[Other genes on the map]
  ACE4RL_00170: tRNA-Ala [K14218]
  ACE4RL_01990: tRNA-Ala [K14218]
  ACE4RL_02785: tRNA-Ala [K14218]
  ACE4RL_04435: tRNA-Ala [K14218]
  ACE4RL_01500: tRNA-Arg [K14219]
  ACE4RL_06115: tRNA-Arg [K14219]
  ACE4RL_06175: tRNA-Arg [K14219]
  ACE4RL_12735: tRNA-Arg [K14219]
  ACE4RL_13510: tRNA-Arg [K14219]
  ACE4RL_13380: tRNA-Asn [K14220]
  ACE4RL_12580: tRNA-Asp [K14221]
  ACE4RL_13365: tRNA-Cys [K14222]
  ACE4RL_14365: tRNA-Gln [K14223]
  ACE4RL_16140: tRNA-Gln [K14223]
  ACE4RL_13550: tRNA-Glu [K14224]
  ACE4RL_13555: tRNA-Glu [K14224]
  ACE4RL_01695: tRNA-Gly [K14225]
  ACE4RL_10755: tRNA-Gly [K14225]
  ACE4RL_18030: tRNA-Gly [K14225]
  ACE4RL_16950: tRNA-His [K14226]
  ACE4RL_00175: tRNA-Ile [K14227]
  ACE4RL_04430: tRNA-Ile [K14227]
  ACE4RL_02115: tRNA-Leu [K14228]
  ACE4RL_10180: tRNA-Leu [K14228]
  ACE4RL_11360: tRNA-Leu [K14228]
  ACE4RL_11805: tRNA-Leu [K14228]
  ACE4RL_12620: tRNA-Leu [K14228]
  ACE4RL_09465: tRNA-Lys [K14229]
  ACE4RL_11515: tRNA-Lys [K14229]
  ACE4RL_04525: tRNA-Met [K14230]
  ACE4RL_05750: tRNA-Met [K14230]
  ACE4RL_08715: tRNA-Ile [K14230]
  ACE4RL_13200: tRNA-Met [K14230]
  ACE4RL_17240: tRNA-Phe [K14231]
  ACE4RL_13450: tRNA-Pro [K14232]
  ACE4RL_13710: tRNA-Pro [K14232]
  ACE4RL_16145: tRNA-Pro [K14232]
  ACE4RL_01235: tRNA-Ser [K14233]
  ACE4RL_03045: tRNA-Ser [K14233]
  ACE4RL_11580: tRNA-Ser [K14233]
  ACE4RL_14085: tRNA-Ser [K14233]
  ACE4RL_03985: tRNA-Thr [K14234]
  ACE4RL_10620: tRNA-Thr [K14234]
  ACE4RL_17285: tRNA-Thr [K14234]
  ACE4RL_11035: tRNA-Trp [K14235]
  ACE4RL_10750: tRNA-Tyr [K14236]
  ACE4RL_05080: tRNA-Val [K14237]
  ACE4RL_05085: tRNA-Val [K14237]
  ACE4RL_12585: tRNA-Val [K14237]
